Pathway: Ribosome - Mycoplasmopsis gallopavonis
KEGG pathway mgal03010
Organism: Mycoplasmopsis gallopavonis (Prokaryotes > Bacteria > Mycoplasmatota > Mycoplasmopsis)
Projected from a reference pathway through KEGG orthologs, so not all of it need apply to this organism.
Class: Genetic Information Processing > Translation

## Genes
  MCYN0568 (NCTC10186_00629): large subunit ribosomal protein L1 [K02863]
  MCYN0248 (NCTC10186_00263): large subunit ribosomal protein L10 [K02864]
  MCYN0569 (NCTC10186_00628): large subunit ribosomal protein L11 [K02867]
  rplM (NCTC10186_00749): large subunit ribosomal protein L13 [K02871]
  MCYN0186 (NCTC10186_00189): large subunit ribosomal protein L14 [K02874]
  rplO (NCTC10186_00197): large subunit ribosomal protein L15 [K02876]
  rplP (NCTC10186_00186): large subunit ribosomal protein L16 [K02878]
  rplQ (NCTC10186_00736): large subunit ribosomal protein L17 [K02879]
  MCYN0192 (NCTC10186_00195): large subunit ribosomal protein L18 [K02881]
  MCYN0006 (NCTC10186_00435): large subunit ribosomal protein L19 [K02884]
  rplT (NCTC10186_00205): large subunit ribosomal protein L20 [K02887]
  rplU (NCTC10186_00392): large subunit ribosomal protein L21 [K02888]
  MCYN0181 (NCTC10186_00184): large subunit ribosomal protein L22 [K02890]
  MCYN0178 (NCTC10186_00181): large subunit ribosomal protein L23 [K02892]
  MCYN0187 (NCTC10186_00190): large subunit ribosomal protein L24 [K02895]
  MCYN0398 (NCTC10186_00391): large subunit ribosomal protein L27 [K02899]
  rpmB (NCTC10186_00410): large subunit ribosomal protein L28 [K02902]
  MCYN0184 (NCTC10186_00187): large subunit ribosomal protein L29 [K02904]
  MCYN0176 (NCTC10186_00179): large subunit ribosomal protein L3 [K02906]
  MCYN0524 (NCTC10186_00496): large subunit ribosomal protein L31 [K02909]
  MCYN0334 (NCTC10186_00755): large subunit ribosomal protein L32 [K02911]
  rpmG (NCTC10186_00706): large subunit ribosomal protein L33 [K02913]
  rpmH (NCTC10186_00446): large subunit ribosomal protein L34 [K02914]
  rpmI (NCTC10186_00204): large subunit ribosomal protein L35 [K02916]
  rpmJ (NCTC10186_00740): large subunit ribosomal protein L36 [K02919]
  rplD (NCTC10186_00180): large subunit ribosomal protein L4 [K02926]
  rplE (NCTC10186_00191): large subunit ribosomal protein L5 [K02931]
  rplF (NCTC10186_00194): large subunit ribosomal protein L6 [K02933]
  MCYN0249 (NCTC10186_00264): large subunit ribosomal protein L7/L12 [K02935]
  MCYN0678 (NCTC10186_00513): large subunit ribosomal protein L9 [K02939]
  rpsA (NCTC10186_00654): small subunit ribosomal protein S1 [K02945]
  rpsJ (NCTC10186_00178): small subunit ribosomal protein S10 [K02946]
  rpsK (NCTC10186_00738): small subunit ribosomal protein S11 [K02948]
  MCYN0865 (NCTC10186_00074): small subunit ribosomal protein S12 [K02950]
  MCYN0055 (NCTC10186_00739): small subunit ribosomal protein S13 [K02952]
  MCYN0189 (NCTC10186_00192): small subunit ribosomal protein S14 [K02954]
  rpsO (NCTC10186_00693): small subunit ribosomal protein S15 [K02956]
  rpsP (NCTC10186_00437): small subunit ribosomal protein S16 [K02959]
  rpsQ (NCTC10186_00188): small subunit ribosomal protein S17 [K02961]
  MCYN0691 (NCTC10186_00529): small subunit ribosomal protein S18 [K02963]
  rpsS (NCTC10186_00183): small subunit ribosomal protein S19 [K02965]
  rpsB (NCTC10186_00593): small subunit ribosomal protein S2 [K02967]
  rpsC (NCTC10186_00185): small subunit ribosomal protein S3 [K02982]
  rpsD (NCTC10186_00497): small subunit ribosomal protein S4 [K02986]
  MCYN0193 (NCTC10186_00196): small subunit ribosomal protein S5 [K02988]
  rpS7 (NCTC10186_00073): small subunit ribosomal protein S7 [K02992]
  MCYN0190 (NCTC10186_00193): small subunit ribosomal protein S8 [K02994]
  MCYN0095 (NCTC10186_00748): small subunit ribosomal protein S9 [K02996]
